Organism: Fusarium coffeatum. Proteins placed by automatic annotation (unreviewed entries).

Other members. Genes: FIESC28_11351 (A0A366QNE9), FIESC28_10335 (A0A366QTE7), FIESC28_10195 (A0A366QUL0), FIESC28_09529 (A0A366QZZ9), FIESC28_09401 (A0A366R063), FIESC28_07495 (A0A366RCY8), FIESC28_07518 (A0A366RES8), FIESC28_06382 (A0A366RMP3), FIESC28_05484 (A0A366RRH5), FIESC28_05228 (A0A366RUG0), FIESC28_04798 (A0A366RYP7), FIESC28_04643 (A0A366RZW9), FIESC28_02211 (A0A366S6J2), FIESC28_02414 (A0A366S842), FIESC28_00331 (A0A366SC05), FIESC28_00032 (A0A366SCY4)

Pathway: protein ubiquitination (protein modification) in Fusarium coffeatum.
